Polypeptide chain elongation in Streptomyces xinghaiensis

Class: Protein biosynthesis. Proteins placed by automatic annotation (unreviewed entries).

Other members. Genes: efp (SFRA_011360, A0A420V591)
